Organism: Cricetibacter osteomyelitidis. Proteins placed by automatic annotation (unreviewed entries).

Member: cysteine desulfurase (EC 2.8.1.7). Genes: iscS (EDC44_14219, A0A4R2SLS1)
  (sulfur carrier)-H + L-cysteine = (sulfur carrier)-SH + L-alanine [RHEA:43892]

Pathway: iron-sulfur cluster biosynthesis (cofactor biosynthesis) in Cricetibacter osteomyelitidis.
